Folate biosynthesis in Kangiella geojedonensis YCS 5
Subsystem of EMBL GEMs Kangiella geojedonensis YCS 5, a genome-scale metabolic model of Kangiella geojedonensis YCS 5. It holds 3 reactions and 3 genes.
The model file names no subsystems; reactions are grouped by the subsystem or pathway that their identifiers have in BiGG, VMH, KEGG or MetaCyc, so a group may be only a fragment of its pathway.

1. Dihydroneopterin aldolase (DHNPA_1)
   Dihydroneopterin -> Glycolaldehyde + 2 Amino 4 hydroxy 6 hydroxymethyl 7 8 dihydropteridine  (cytosol)
   Genes: WP_046560591.1

2. Dihydropteroate synthase (DHPS)
   4-Aminobenzoate + 2 Amino 4 hydroxy 6 hydroxymethyl 7 8 dihydropteridine -> Dihydropteroate + H2O  (cytosol)
   Genes: WP_046560422.1

3. PABB, EC 2.6.1.85
   Chorismate + Ammonium -> 4-amino-4-deoxychorismate + H2O  (cytosol)
   Genes: WP_046560939.1